Organism: Diacronema lutheri. Proteins placed by automatic annotation (unreviewed entries).

Sub-pathway: UDP-alpha-D-glucuronate from UDP-alpha-D-glucose
Step 1 of 1: UDP-glucose 6-dehydrogenase (EC 1.1.1.22). Genes: KFE25_010248 (A0A8J5XL02), KFE25_007705 (A0A8J5XVH2)
  UDP-alpha-D-glucose + 2 NAD(+) + H2O = UDP-alpha-D-glucuronate + 2 NADH + 3 H(+) [RHEA:23596]

Pathway: UDP-alpha-D-glucuronate biosynthesis (nucleotide-sugar biosynthesis) in Diacronema lutheri.
